XMP biosynthesis via de novo pathway in Terfezia boudieri ATCC MYA-4762

Class: Purine metabolism. Proteins placed by automatic annotation (unreviewed entries).

Sub-pathway: XMP from IMP
Step 1 of 1: IMP dehydrogenase (EC 1.1.1.205). Genes: L211DRAFT_826464 (A0A3N4LQJ4)
  IMP + NAD(+) + H2O = XMP + NADH + H(+) [RHEA:11708]
